Organism: Alcanivorax borkumensis SK2, genome GCF_000009365.1 (Gammaproteobacteria); 9 of 9 orthologous groups of one pathway present.

- LpxA, Acyl-[acyl carrier protein]--UDP-N-acetylglucosamine O-acyltransferase (COG1043; EC 2.3.1.129): ABO_RS05970 (WP_011588438.1, 255 aa)
- LpxC, UDP-3-O-acyl-N-acetylglucosamine deacetylase (COG0774; EC 3.5.1.108): ABO_RS03120 (WP_011587889.1, 304 aa)
- LpxD, UDP-3-O-[3-hydroxymyristoyl] glucosamine N-acyltransferase (COG1044; EC 2.3.1.191): ABO_RS05960 (WP_011588436.1, 336 aa)
- LpxB, Lipid A disaccharide synthetase (COG0763; EC 2.4.1.182): ABO_RS05975 (WP_011588439.1, 383 aa)
- LpxK, Tetraacyldisaccharide-1-P 4'-kinase (Lipid A 4'-kinase) (COG1663; EC 2.7.1.130): ABO_RS05460 (WP_011588340.1, 327 aa)
- KdsA, 3-deoxy-D-manno-octulosonic acid (KDO) 8-phosphate synthase (COG2877; EC 2.5.1.55): ABO_RS06010 (WP_011588446.1, 282 aa)
- KdsB, CMP-2-keto-3-deoxyoctulosonic acid synthetase (COG1212; EC 2.7.7.38): ABO_RS05465 (WP_011588341.1, 251 aa)
- KdtA, 3-deoxy-D-manno-octulosonic-acid transferase (COG1519; EC 2.4.99.12;EC 2.4.99.13): ABO_RS12780 (WP_011589773.1, 426 aa)
- LpxP, Palmitoleoyl-ACP: Kdo2-lipid-IV acyltransferase (COG1560; EC 2.3.1.242): ABO_RS00500 (WP_011587398.1, 332 aa), ABO_RS06205 (WP_011588485.1, 302 aa), ABO_RS11760 (WP_011589566.1, 304 aa)

Pathway or system: Lipid A biosynthesis.
